Glycerolipid metabolism - Kineococcus radiotolerans
KEGG pathway kra00561
Organism: Kineococcus radiotolerans (Prokaryotes > Bacteria > Actinomycetota > Kineococcus)
Genes are placed on KEGG's reference pathway by orthology. The organism may not use every step.
Class: Metabolism > Lipid metabolism

## Reactions
* 1-Acyl-sn-glycerol 3-phosphate => Phosphatidate. Phosphatidate + CoA <=> 1-Acyl-sn-glycerol 3-phosphate + Acyl-CoA (R02241, EC 2.3.1.51). Catalysed by 1-acyl-sn-glycerol-3-phosphate acyltransferase: Krad_1173, Krad_3116, Krad_3235, Krad_4169.
* sn-Glycerol 3-phosphate => Glycerol. sn-Glycerol 3-phosphate + H2O <=> Glycerol + Orthophosphate (R00841, EC 3.1.3.21). Catalysed by glycerol-1-phosphatase: Krad_3150.
* Glycerol => sn-Glycerol 3-phosphate. ATP + Glycerol <=> ADP + sn-Glycerol 3-phosphate (R00847, EC 2.7.1.30). Catalysed by glycerol kinase: Krad_1008, Krad_1021.
* 1,2-Diacyl-sn-glycerol => Phosphatidate. ATP + 1,2-Diacyl-sn-glycerol <=> ADP + Phosphatidate (R02240, EC 2.7.1.107). Catalysed by diacylglycerol kinase (ATP): Krad_1884.
* Digalactosyl-diacylglycerol => 1,2-Diacyl-3-beta-D-galactosyl-sn-glycerol. Digalactosyl-diacylglycerol + H2O <=> 1,2-Diacyl-3-beta-D-galactosyl-sn-glycerol + D-Galactose (R04470, EC 3.2.1.22). Catalysed by alpha-galactosidase: Krad_3471.
* Glycerone => Glycerone phosphate. Phosphoenolpyruvate + Glycerone <=> Pyruvate + Glycerone phosphate (R01012, EC 2.7.1.121). Catalysed by phosphoenolpyruvate---glycerone phosphotransferase subunit DhaL: Krad_0093.
* D-Glyceraldehyde <=> D-Glycerate. D-Glyceraldehyde + NAD+ + H2O <=> D-Glycerate + NADH + H+ (R01752, EC 1.2.1.3). Catalysed by aldehyde dehydrogenase (NAD+): Krad_3928.
* D-Glycerate => 2-Phospho-D-glycerate. D-Glycerate + ATP <=> 2-Phospho-D-glycerate + ADP (R08572, EC 2.7.1.165). Catalysed by glycerate 2-kinase: Krad_3519.
* Glycerol <=> D-Glyceraldehyde. Glycerol + NADP+ <=> D-Glyceraldehyde + NADPH + H+ (R01041, EC 1.1.1.2). Catalysed by alcohol dehydrogenase (NADP+): Krad_3571; alcohol dehydrogenase (NADP+): Krad_0345, Krad_2621, Krad_2715.

## Compounds on the reference map, across all species
UDP-glucose; Acyl-CoA; sn-Glycerol 3-phosphate; D-Glucose 1-phosphate; Glycerone phosphate; Glycerol; Fatty acid; Acyl-[acyl-carrier protein]; Glycerone; 3-Phospho-D-glycerate; D-Glycerate; Phosphatidate; Triacylglycerol; D-Glyceraldehyde; 2-Phospho-D-glycerate; 1,2-Diacyl-sn-glycerol; 1-Acyl-sn-glycerol 3-phosphate; 3-Hydroxypropanal; 1-Acylglycerol; Acyl phosphate; Propane-1,3-diol; 1,2-Diacyl-3-beta-D-galactosyl-sn-glycerol; 3-D-Glucosyl-1,2-diacylglycerol; 2-Acyl-3-O-(beta-D-galactosyl)-sn-glycerol; 1,2-Diacyl-3-[3-(alpha-D-N-acetylneuraminyl)-beta-D-galactosyl]-sn-glycerol; 3-beta-D-Galactosyl-sn-glycerol; Digalactosyl-diacylglycerol; Acyl1-monogalactosyl-diacylglycerol; Diglucosyldiacylglycerol; Glycerophosphoglycoglycerolipid; Lipoteichoic acid; 1,2-Diacyl-3-alpha-D-glucosyl-sn-glycerol; alpha-Kojibiosyldiacylglycerol; UDP-6-sulfoquinovose; Sulfoquinovosyldiacylglycerol; Glycerophosphoglycoglycerolipid; Lipoteichoic acid; 1,2-Diacyl-3-O-[beta-D-galactosyl-(1->6)-beta-D-galactosyl]-sn-glycerol

## Related pathways
* Glycolysis / Gluconeogenesis; Fatty acid degradation; Glycerophospholipid metabolism
